MapMan bin: Carbohydrate metabolism > fermentation > acetic acid biosynthesis > alcohol dehydrogenase (ADH)
Species: Olea europaea
Database: MapMan bin assignment (PLAZA 5.0)
Identifier: 3.11.1.2
Parent bin: Carbohydrate metabolism > fermentation > acetic acid biosynthesis

Genes assigned to this bin (2):
- Oeu000783.1
- Oeu014476.1
